N-acetylneuraminate degradation in Zosterops lateralis melanops

Class: Amino-sugar metabolism. Proteins placed by automatic annotation (unreviewed entries).

Sub-pathway: D-fructose 6-phosphate from N-acetylneuraminate
Step 4 of 5: N-acetylglucosamine-6-phosphate deacetylase (EC 3.5.1.25). Genes: ENSZLMG00000004224.1 (A0A8D2NXY4)
  N-acetyl-D-glucosamine 6-phosphate + H2O = D-glucosamine 6-phosphate + acetate [RHEA:22936]
